# External stimuli response > toxic compounds > arsenic > vacuolar sequestration

Organism: Cenchrus purpureus
Source: MapMan bin assignment (PLAZA 5.0)

External stimuli response > toxic compounds > arsenic > vacuolar sequestration > glutathione S-conjugate transporter (1):
GWHGAORA063143

Identifier: 26.7.2.4
Parent bin: External stimuli response > toxic compounds > arsenic
Child terms with annotated genes: External stimuli response > toxic compounds > arsenic > vacuolar sequestration > glutathione S-conjugate transporter (1)
